Reactions with no subsystem in unclassified Intestinimonas (metagenomic species pangenome msp_1652) (part 2 of 2)
Subsystem of Gut microbiome atlas model msp_1652, a genome-scale metabolic model of unclassified Intestinimonas (metagenomic species pangenome msp_1652). It holds 287 reactions.

reaction | equation | compartment | EC | gene rule | PMID
rxn05779 | NADPH + NH3 + 2-Oxo acid => H2O + NADP + alpha-Amino acid | cytosol | 1.4.1.1, 1.4.1.2, 1.4.1.3, 1.4.1.4, 1.4.1.5, 1.4.1.7, 1.4.1.8, 1.4.1.9, 1.4.1.10, 1.4.1.12, 1.4.1.15, 1.4.1.19, 1.4.1.20 | - | -
rxn05994: acyl-[acyl-carrier-protein]:NAD+ oxidoreductase | NADH + H+ + trans-2,3-Dehydroacyl-[acyl-carrier protein] => NAD + Acyl-[acyl-carrier protein] | cytosol | 1.3.1.9 | - | -
rxn06108: NADH:ubiquinone oxidoreductase | NADH + H+ + Q => NAD + QH2 | cytosol | 1.6.5.3 | - | -
rxn06182: Protein-tyrosine-phosphate phosphohydrolase | H2O + Protein tyrosine phosphate => Phosphate + H+ + Protein tyrosine | cytosol | 3.1.3.48 | - | -
rxn06285 | S-Adenosyl-L-methionine + DNA adenine => S-Adenosyl-homocysteine + H+ + DNA 6-methylaminopurine | cytosol | 2.1.1.72 | - | -
rxn06298: tRNA-uridine uracilmutase | tRNA uridine => tRNA pseudouridine | cytosol | 5.4.99.12 | - | -
rxn06347: (3R)-3-Hydroxyacyl-CoA hydro-lyase | (R)-3-Hydroxyacyl-CoA <=> H2O + cis-2,3-Dehydroacyl-CoA | cytosol | 4.2.1.17 | - | -
rxn06485: tRNA-guanine:queuine tRNA-ribosyltransferase | Base Q + tRNA guanine => H+ + Guanine + tRNA queuine | cytosol | 2.4.2.29 | - | -
rxn06522: Monocarboxylic acid amide amidohydrolase | H2O + Monocarboxylic acid amide => NH3 + Carboxylic acid | cytosol | 3.5.1.4 | - | -
rxn06581: GDP-L-fucose:beta-D-galactosyl-R 2-fucosyltransferase | GDP-L-fucose + beta-D-Galactosyl-R <=> GDP + alpha-L-Fucosyl-1,2-beta-D-galactosyl-R | cytosol | 2.4.1.69 | - | -
rxn06584: S-(2-Hydroxyacyl)glutathione hydrolase | H2O + S-(2-Hydroxyacyl)glutathione => GSH + 2-Hydroxy carboxylate | cytosol | 3.1.2.6 | - | -
rxn06608: (5-Glutamyl)-peptide:amino-acid 5-glutamyltransferase | H+ + Amino acid + (5-L-Glutamyl)-peptide <=> Peptide + 5-L-Glutamyl amino acid | cytosol | 2.3.2.2 | - | -
rxn06817: (5-Glutamyl)-peptide:amino-acid 5-glutamyltransferase | H+ + Se-Methylselenocysteine + (5-L-Glutamyl)-peptide <=> 5-L-Glutamyl-Se-methylselenocysteine + Peptide | cytosol | 2.3.2.2 | - | -
rxn06701: Digalactosyl-diacylglycerol galactohydrolase | H2O + DGDG => Galactose + MGDG | cytosol | 3.2.1.22 | - | -
rxn06726: Biotin:apo-[acetyl-CoA:carbondioxide ligase (ADP-forming)] ligase | ATP + H+ + BIOT + Apo-[acetyl-CoA carboxylase] => PPi + AMP + Holo-[acetyl-CoA carboxylase] | cytosol | 6.3.4.15 | - | -
rxn06751: D-Galactosyl-N-acetyl-D-galactosaminyl-(N-acetylneuraminyl)-D- | H2O + GM1 => Galactose + GM2 | cytosol | 3.2.1.23 | - | -
rxn06823: Cyanoglycoside glucohydrolase | H2O + Cyanoglycoside => D-Glucose + Cyanohydrin | cytosol | 3.2.1.21 | - | -
rxn06889 | cis-3-Chloro-2-propene-1-ol => 2 H+ + cis-3-Chloroallyl aldehyde | cytosol | 1.1.1.1 | - | -
rxn06947: Formyl-L-methionyl peptide amidohydrolase | H2O + Formyl-L-methionyl peptide <=> Formate + H+ + Methionyl peptide | cytosol | 3.5.1.88 | - | -
rxn06958: rubredoxin:superoxide oxidoreductase | 2 H+ + O2- + Reduced rubredoxin <=> H2O2 + Oxidized rubredoxin | cytosol | 1.15.1.2 | - | -
rxn07056 | H2O + Amide => NH3 + Carboxylic acid | cytosol | 3.5.1.1, 3.5.1.2, 3.5.1.3, 3.5.1.4, 3.5.1.5, 3.5.1.6, 3.5.1.12, 3.5.1.19, 3.5.1.20, 3.5.1.29, 3.5.1.30, 3.5.1.35, 3.5.1.38, 3.5.1.42, 3.5.1.43, 3.5.1.44 | - | -
rxn07846 | 2 GTP <=> 2 PPi + cdiGMP | cytosol | 4.6.1.- | - | -
rxn07987: 3-oxoacyl-[acyl-carrier-protein] reductase (n-C12:1) | NADPH + H+ + 3-oxo-cis-dodec-5-enoyl-[acyl-carrier protein] => NADP + (R)-3-hydroxy-cis-dodec-5-enoyl-[acyl-carrier protein] | cytosol | 1.1.1.100 | - | -
rxn07989: 3-oxoacyl-[acyl-carrier-protein] reductase (n-C14:1) | NADPH + H+ + 3-oxo-cis-myristol-7-eoyl-[acyl-carrier protein] => NADP + (R)-3-hydroxy-cis-myristol-7-eoyl-[acyl-carrier protein] | cytosol | 1.1.1.100 | - | -
rxn07991: 3-oxoacyl-[acyl-carrier-protein] reductase (n-C16:1) | NADPH + H+ + 3-oxo-cis-palm-9-eoyl-[acyl-carrier protein] => NADP + (R)-3-hydroxy-cis-palm-9-eoyl-[acyl-carrier protein] | cytosol | 1.1.1.100 | - | -
rxn07992: 3-oxoacyl-[acyl-carrier-protein] reductase (n-C18:0) | NADPH + H+ + 3-Oxooctadecanoyl-[acyl-carrier protein] => NADP + R-3-Hydroxyoctadecanoyl-acyl-carrierprotein- | cytosol | 1.1.1.100 | - | -
rxn07993: 3-oxoacyl-[acyl-carrier-protein] reductase (n-C18:1) | NADPH + H+ + 3-oxo-cis-vacc-11-enoyl-[acyl-carrier protein] => NADP + (R)-3-hydroxy-cis-vacc-11-enoyl-[acyl-carrier protein] | cytosol | 1.1.1.100 | - | -
rxn07994: 3-oxoacyl-[acyl-carrier-protein] reductase (n-C4:0) | NADPH + H+ + Acetoacetyl-ACP => NADP + (R)-3-Hydroxyacyl-[acyl-carrier protein] | cytosol | 1.1.1.100 | - | -
rxn08131: 4-amino-2-methyl-5-phosphomethylpyrimidine synthetase | H2O + NAD + AIR => NADH + 2 Formate + 4 H+ + 4-Amino-5-phosphomethyl-2-methylpyrimidine | cytosol | - | - | -
rxn08294: diacylglycerol kinase (n-C12:0) | ATP + 1,2-Diacyl-sn-glycerol didodecanoyl => ADP + 1,2-didodecanoyl-sn-glycerol 3-phosphate | cytosol | 2.7.1.107 | - | -
rxn08306: CDP-diacylglycerol synthetase (n-C12:0) | CTP + 1,2-didodecanoyl-sn-glycerol 3-phosphate <=> PPi + CDP-1,2-didodecanoylglycerol | cytosol | 2.7.7.41 | - | -
rxn08295: diacylglycerol kinase (n-C14:0) | ATP + 1,2-Diacyl-sn-glycerol ditetradecanoyl => ADP + 1,2-ditetradecanoyl-sn-glycerol 3-phosphate | cytosol | 2.7.1.107 | - | -
rxn08307: CDP-diacylglycerol synthetase (n-C14:0) | CTP + 1,2-ditetradecanoyl-sn-glycerol 3-phosphate <=> PPi + CDP-1,2-ditetradecanoylglycerol | cytosol | 2.7.7.41 | - | -
rxn08296: diacylglycerol kinase (n-C14:1) | ATP + 1,2-Diacyl-sn-glycerol ditetradec-7-enoyl => ADP + 1,2-ditetradec-7-enoyl-sn-glycerol 3-phosphate | cytosol | 2.7.1.107 | - | -
rxn08308: CDP-diacylglycerol synthetase (n-C14:1) | CTP + 1,2-ditetradec-7-enoyl-sn-glycerol 3-phosphate <=> PPi + CDP-1,2-ditetradec-7-enoylglycerol | cytosol | 2.7.7.41 | - | -
rxn08297: diacylglycerol kinase (n-C16:0) | ATP + 1,2-Diacyl-sn-glycerol dihexadecanoyl => ADP + 1,2-dihexadecanoyl-sn-glycerol 3-phosphate | cytosol | 2.7.1.107 | - | -
rxn08309: CDP-diacylglycerol synthetase (n-C16:0) | CTP + 1,2-dihexadecanoyl-sn-glycerol 3-phosphate <=> PPi + CDP-1,2-dihexadecanoylglycerol | cytosol | 2.7.7.41 | - | -
rxn08298: diacylglycerol kinase (n-C16:1) | ATP + 1,2-Diacyl-sn-glycerol dihexadec-9-enoyl => ADP + 1,2-dihexadec-9-enoyl-sn-glycerol 3-phosphate | cytosol | 2.7.1.107 | - | -
rxn08310: CDP-diacylglycerol synthetase (n-C16:1) | CTP + 1,2-dihexadec-9-enoyl-sn-glycerol 3-phosphate <=> PPi + CDP-1,2-dihexadec-9-enoylglycerol | cytosol | 2.7.7.41 | - | -
rxn08299: diacylglycerol kinase (n-C18:0) | ATP + 1,2-Diacyl-sn-glycerol dioctadecanoyl => ADP + 1,2-dioctadecanoyl-sn-glycerol 3-phosphate | cytosol | 2.7.1.107 | - | -
rxn08311: CDP-diacylglycerol synthetase (n-C18:0) | CTP + 1,2-dioctadecanoyl-sn-glycerol 3-phosphate <=> PPi + CDP-1,2-dioctadecanoylglycerol | cytosol | 2.7.7.41 | - | -
rxn08300: diacylglycerol kinase (n-C18:1) | ATP + 1,2-Diacyl-sn-glycerol dioctadec-11-enoyl => ADP + 1,2-dioctadec-11-enoyl-sn-glycerol 3-phosphate | cytosol | 2.7.1.107 | - | -
rxn08312: CDP-diacylglycerol synthetase (n-C18:1) | CTP + 1,2-dioctadec-11-enoyl-sn-glycerol 3-phosphate <=> PPi + CDP-1,2-dioctadec-11-enoylglycerol | cytosol | 2.7.7.41 | - | -
rxn08386: enoyl-[acyl-carrier-protein] reductase (NADH) (n-C12:1) | NADH + H+ + trans-3-cis-5-dodecenoyl-[acyl-carrier protein] => NAD + cis-dodec-5-enoyl-[acyl-carrier protein] | cytosol | 1.3.1.9 | - | -
rxn08390: enoyl-[acyl-carrier-protein] reductase (NADH) (n-C14:1) | NADH + H+ + trans-3-cis-7-myristoleoyl-[acyl-carrier protein] => NAD + Tetradecenoyl-ACP | cytosol | 1.3.1.9 | - | -
rxn08394: enoyl-[acyl-carrier-protein] reductase (NADH) (n-C16:1) | NADH + H+ + trans-3-cis-9-palmitoleoyl-[acyl-carrier protein] => NAD + Hexadecenoyl-ACP | cytosol | 1.3.1.9 | - | -
rxn08550: glycerol-3-phosphate acyltransferase (C16:1) | Glycerol-3-phosphate + Hexadecenoyl-ACP => ACP + 1-hexadec-9-enoyl-sn-glycerol 3-phosphate | cytosol | 2.3.1.15 | - | -
rxn08396: enoyl-[acyl-carrier-protein] reductase (NADH) (n-C18:0) | NADH + H+ + trans-octadec-2-enoyl-[acyl-carrier protein] => NAD + Octadecanoyl-ACP | cytosol | 1.3.1.9 | - | -
rxn08551: glycerol-3-phosphate acyltransferase (C18:0) | Glycerol-3-phosphate + Octadecanoyl-ACP => ACP + 1-octadecanoyl-sn-glycerol 3-phosphate | cytosol | 2.3.1.15 | - | -
rxn08398: enoyl-[acyl-carrier-protein] reductase (NADH) (n-C18:1) | NADH + H+ + trans-3-cis-11-vacceoyl-[acyl-carrier protein] => NAD + Octadecenoyl-ACP | cytosol | 1.3.1.9 | - | -
rxn08413: 3-hydroxyacyl-CoA dehydratase (3-hydroxyoctadecanoyl-CoA) | H2O + (2E)-Octadecenoyl-CoA => (S)-3-Hydroxyoctadecanoyl-CoA | cytosol | 4.2.1.17 | - | -
rxn08448: fatty-acid-CoA ligase (decanoate transport via vectoral Co-A coupling) | ATP + CoA + H+ + Decanoate => PPi + AMP + Decanoyl-CoA | cytosol | 6.2.1.3 | - | -
rxn08449: fatty-acid-CoA ligase (dodecanoate transport via vectoral Co-A coupling) | ATP + CoA + H+ + ddca => PPi + AMP + Lauroyl-CoA | cytosol | 6.2.1.3 | - | -
rxn08451: fatty-acid-CoA ligase (tetradecenoate transport via vectoral Co-A coupling) | ATP + CoA + H+ + tetradecenoate => PPi + AMP + Tetradecenoyl-CoA | cytosol | 6.2.1.3 | - | -
rxn08453: fatty-acid-CoA ligase (hexadecenoate transport via vectoral Co-A coupling) | ATP + CoA + H+ + hexadecenoate => PPi + AMP + Hexadecenoyl-CoA | cytosol | 6.2.1.3 | - | -
rxn08454: fatty-acid-CoA ligase (octadecanoate transport via vectoral Co-A coupling) | ATP + CoA + H+ + ocdca => PPi + AMP + strcoa | cytosol | 6.2.1.3 | - | -
rxn08455: fatty-acid-CoA ligase (octadecenoate transport via vectoral Co-A coupling) | ATP + CoA + H+ + octadecenoate => PPi + AMP + Octadecenoyl-CoA | cytosol | 6.2.1.3 | - | -
rxn08456: fatty-acid-CoA ligase (hexanoate transport via vectoral Co-A coupling) | ATP + CoA + H+ + Hexanoate => PPi + AMP + Hexanoyl-CoA | cytosol | 6.2.1.3 | - | -
rxn08457: fatty-acid-CoA ligase (octanoate transport via vectoral Co-A coupling) | ATP + CoA + H+ + octanoate => PPi + AMP + Octanoyl-CoA | cytosol | 6.2.1.3 | - | -
rxn08546: glycerol-3-phosphate acyltransferase (C12:0) | Glycerol-3-phosphate + Dodecanoyl-ACP => ACP + 1-dodecanoyl-sn-glycerol 3-phosphate | cytosol | 2.3.1.15 | - | -
rxn08547: glycerol-3-phosphate acyltransferase (C14:0) | Glycerol-3-phosphate + Myristoyl-ACP => ACP + 1-tetradecanoyl-sn-glycerol 3-phosphate | cytosol | 2.3.1.15 | - | -
rxn08549: glycerol-3-phosphate acyltransferase (C16:0) | Glycerol-3-phosphate + Palmitoyl-ACP => ACP + 1-hexadecanoyl-sn-glycerol 3-phosphate | cytosol | 2.3.1.15 | - | -
rxn08857: Lysyl-tRNA synthetase | ATP + L-Lysine + H+ + tRNA(Lys) => PPi + AMP + L-Lysine-tRNA (Lys) | cytosol | 6.1.1.6 | - | -
rxn08926: murein L,D-carboxypeptidase (murein5px4p) (periplasm) | H2O + two disacharide linked murein units, pentapeptide crosslinked tetrapeptide (A2pm->D-ala) (middle of chain) <=> Ala-Ala + two disacharide linked murein units, tripeptide crosslinked tetrapeptide (A2pm->D-ala) (middle of chain) | cytosol | 3.4.17.13 | - | -
rxn08928: murein L,D-carboxypeptidase (murein5p5p) (periplasm) | H2O + two linked disacharide pentapeptide murein units (uncrosslinked, middle of chain) <=> Ala-Ala + two linked disacharide pentapeptide and tripeptide murein units (uncrosslinked, middle of chain) | cytosol | 3.4.17.13 | - | -
rxn08930: murein L,D-carboxypeptidase (murein5px3p) (periplasm) | H2O + two disacharide linked murein units, pentapeptide corsslinked tripeptide (A2pm->A2pm) (middle of chain) <=> Ala-Ala + two disacharide linked murein units, tripeptide crosslinked tripeptide (A2pm->A2pm) (middle of chain) | cytosol | 3.4.17.13 | - | -
rxn09010: 5'-nucleotidase (dIMP) | H2O + dIMP => Phosphate + H+ + Deoxyinosine | cytosol | 3.1.3.5 | - | -
rxn09176: polyphosphate kinase | ATP + Phosphate + H+ <=> ADP + PPi | cytosol | 2.7.4.1 | - | -
rxn09341: UDP-N-acetyl-D-glucosamine pyrophosphohydrolase (periplasm) | H2O + UDP-N-acetylglucosamine => UMP + N-Acetyl-D-glucosamine1-phosphate | cytosol | 3.6.1.45 | - | -
rxn09348: UDPgalactose pyrophosphohydrolase | H2O + UDP-galactose => UMP + D-Galactose 1-phosphate | cytosol | 3.6.1.45 | - | -
rxn09355: UDP-D-glucuronate pyrophosphohydrolase (periplasm) | H2O + UDPglucuronate => UMP + D-Glucuronate 1-phosphate | cytosol | 3.6.1.45 | - | -
rxn09399: 1,4-alpha-glucan branching enzyme | Amylose <=> Glycogen | cytosol | 2.4.1.18 | - | -
rxn05740: cpd00155 phosphorylase | Phosphate + H+ + Glycogen <=> Glucose-1-phosphate + glycogen(n-1) | cytosol | 2.4.1.1 | - | -
rxn10363: glycogen phosphorylase | Phosphate + H+ + branching glycogen <=> Glucose-1-phosphate + glycogen(n-1)branch | cytosol | 2.4.1.1 | - | -
rxn08615: glycogen synthase (ADPGlc) | ADPglucose + glycogen(n-1) <=> ADP + Glycogen | cytosol | 2.4.1.21 | - | -
rxn08605: 1,4-alpha-glucan branching enzyme (glycogen -> bglycogen) | Glycogen <=> branching glycogen | cytosol | 2.4.1.18 | - | -
rxn09412: glutamate-5-semialdehyde dehydrogenase | NADH + L-Glutamyl 5-phosphate <=> NAD + Phosphate + L-Glutamate5-semialdehyde | cytosol | 1.2.1.41 | - | -
rxn09445: fatty-acid--CoA ligase (n-C26:0), peroxisomal | ATP + CoA + H+ + hexacosanoate => PPi + AMP + Hexacosanoyl-CoA | cytosol | 6.2.1.3 | - | -
rxn09446: fatty-acid--CoA ligase (n-C24:0), peroxisomal | ATP + CoA + H+ + tetracosanoate => PPi + AMP + Lignoceroyl-CoA | cytosol | 6.2.1.3 | - | -
rxn09447: fatty-acid--CoA ligase (octadecynoate) | ATP + CoA + H+ + octadecynoate => PPi + AMP + Octadecynoyl-CoA | cytosol | 6.2.1.3 | - | -
rxn09473: 3-hydroxyacyl-CoA dehydratase (3-hydroxyhexacosyl-CoA), peroxisomal | H2O + trans-Hexacos-2-enoyl-CoA <=> (S)-3-Hydroxyhexacosyl-CoA | cytosol | 4.2.1.17 | - | -
rxn09615: mevalonate kinase (gtp) | GTP + Mevalonic acid => GDP + 5-phosphomevalonate | cytosol | 2.7.1.36 | - | -
rxn09889: dihydroxy-acid dehydratase (2,3-dihydroxy-3-methylpentanoate) | 2,3-Dihydroxy-3-methylvalerate => H2O + (R)-2-Oxo-3-methylpentanoate | cytosol | 4.2.1.9 | - | -
rxn09952: alpha-amylase | Starch <=> Dextrin | cytosol | 3.2.1.1 | - | -
rxn10003: phosphopantothenate-cysteine ligase | CTP + L-Cysteine + 4-phosphopantothenate => Phosphate + H+ + CDP + (R)-4'-Phosphopantothenoyl-L-cysteine | cytosol | 6.3.2.5 | - | -
rxn10019: fatty-acid--CoA ligase (Iso-C16:1) | ATP + CoA + Fatty acid (Iso-C16:1) => PPi + AMP + Iso-C16:1 CoA | cytosol | 6.2.1.3 | - | -
rxn10020: fatty-acid--CoA ligase (anteiso-C17:1) | ATP + CoA + Fatty acid (Anteiso-C17:1) => PPi + AMP + Anteiso-C17:1 CoA | cytosol | 6.2.1.3 | - | -
rxn10021: fatty-acid--CoA ligase (Iso-C17:1) | ATP + CoA + Fatty acid (Iso-C17:1) => PPi + AMP + Iso-C17:1 CoA | cytosol | 6.2.1.3 | - | -
rxn10054: dCMP deaminase (CMP) | H2O + CMP + H+ => NH3 + UMP | cytosol | 3.5.4.12 | - | -
rxn10060: NAD kinase (dTTP) | NAD + TTP => NADP + dTDP | cytosol | 2.7.1.23 | - | -
rxn10091: cob(I)alamin adenosyltransferase | H2O + ATP + Cbl <=> Phosphate + PPi + Calomide | cytosol | 2.5.1.17 | - | -
rxn10192: CDP-glycerol:poly(glycerophosphate) glycerophosphotransferase | 45 CDPglycerol + N-Acetyl-beta-D-mannosaminyl-1,4-N-acetyl-D- glucosaminyldiphosphoundecaprenol => 45 CMP + Prenol-45n teichoic acid | cytosol | 2.7.8.12 | - | -
rxn10202: palmitoyl-glycerol-3-phosphate O-acyltransferase | Glycerol-3-phosphate + Palmitoyl-CoA => CoA + 1-hexadecanoyl-sn-glycerol 3-phosphate | cytosol | 2.3.1.15 | - | -
rxn10253: isoheptadecanoyl-Diacylglycerol kinase | ATP + 1,2-Diisoheptadecanoyl-sn-glycerol => ADP + 1,2-diisoheptadecanoyl-sn-glycerol 3-phosphate | cytosol | 2.7.1.107 | - | -
rxn10220: isoheptadecanoyl-phosphatidate cytidylyltransferase | CTP + 1,2-diisoheptadecanoyl-sn-glycerol 3-phosphate <=> PPi + CDP-1,2-diisoheptadecanoylglycerol | cytosol | 2.7.7.41 | - | -
rxn10254: anteisoheptadecanoyl-Diacylglycerol kinase | ATP + 1,2-Dianteisoheptadecanoyl-sn-glycerol => ADP + 1,2-dianteisoheptadecanoyl-sn-glycerol 3-phosphate | cytosol | 2.7.1.107 | - | -
rxn10221: anteisoheptadecanoyl-phosphatidate cytidylyltransferase | CTP + 1,2-dianteisoheptadecanoyl-sn-glycerol 3-phosphate <=> PPi + CDP-1,2-dianteisoheptadecanoylglycerol | cytosol | 2.7.7.41 | - | -
rxn10255: isotetradecanoyl-Diacylglycerol kinase | ATP + 1,2-Diisotetradecanoyl-sn-glycerol => ADP + 1,2-diisotetradecanoyl-sn-glycerol 3-phosphate | cytosol | 2.7.1.107 | - | -
rxn10222: isotetradecanoyl-phosphatidate cytidylyltransferase | CTP + 1,2-diisotetradecanoyl-sn-glycerol 3-phosphate <=> PPi + CDP-1,2-diisotetradecanoylglycerol | cytosol | 2.7.7.41 | - | -
rxn10256: isopentadecanoyl-Diacylglycerol kinase | ATP + 1,2-Diisopentadecanoyl-sn-glycerol => ADP + 1,2-diisopentadecanoyl-sn-glycerol 3-phosphate | cytosol | 2.7.1.107 | - | -
rxn10223: isopentadecanoyl-phosphatidate cytidylyltransferase | CTP + 1,2-diisopentadecanoyl-sn-glycerol 3-phosphate <=> PPi + CDP-1,2-diisopentadecanoylglycerol | cytosol | 2.7.7.41 | - | -
rxn10257: anteisopentadecanoyl-Diacylglycerol kinase | ATP + 1,2-Dianteisopentadecanoyl-sn-glycerol => ADP + 1,2-dianteisopentadecanoyl-sn-glycerol 3-phosphate | cytosol | 2.7.1.107 | - | -
rxn10224: anteisopentadecanoyl-phosphatidate cytidylyltransferase | CTP + 1,2-dianteisopentadecanoyl-sn-glycerol 3-phosphate <=> PPi + CDP-1,2-dianteisopentadecanoylglycerol | cytosol | 2.7.7.41 | - | -
rxn10258: isohexadecanoyl-Diacylglycerol kinase | ATP + 1,2-Diisohexadecanoyl-sn-glycerol => ADP + 1,2-diisohexadecanoyl-sn-glycerol 3-phosphate | cytosol | 2.7.1.107 | - | -
rxn10225: isohexadecanoyl-phosphatidate cytidylyltransferase | CTP + 1,2-diisohexadecanoyl-sn-glycerol 3-phosphate <=> PPi + CDP-1,2-diisohexadecanoylglycerol | cytosol | 2.7.7.41 | - | -
rxn10289: palmitoyl-lipoteichoic acid synthesis (n=24), linked, unsubstituted | 24 CDPglycerol + Diglucosyl-1,2 dipalmitoylglycerol => 24 CMP + Palmitoyllipoteichoic acid (n=24), linked, unsubstituted | cytosol | 2.7.8.12 | - | -
rxn10290: myristoyl-lipoteichoic acid synthesis (n=24), linked, unsubstituted | 24 CDPglycerol + Diglucosyl-1,2 dimyristoylglycerol => 24 CMP + Myristoyllipoteichoic acid (n=24), linked, unsubstituted | cytosol | 2.7.8.12 | - | -
rxn10291: stearoyl-lipoteichoic acid synthesis (n=24), linked, unsubstituted | 24 CDPglycerol + Diglucosyl-1,2 distearoylglycerol => 24 CMP + Stearoyllipoteichoic acid (n=24), linked, unsubstituted | cytosol | 2.7.8.12 | - | -
rxn10292: isoheptadecanoyl-lipoteichoic acid synthesis (n=24), linked, unsubstituted | 24 CDPglycerol + Diglucosyl-1,2 diisoheptadecanoylglycerol => 24 CMP + Isoheptadecanoyllipoteichoic acid (n=24), linked, unsubstituted | cytosol | 2.7.8.12 | - | -
rxn10293: anteisoheptadecanoyl-lipoteichoic acid synthesis (n=24), linked, unsubstituted | 24 CDPglycerol + Diglucosyl-1,2 dianteisoheptadecanoylglycerol => 24 CMP + Anteisoheptadecanoyllipoteichoic acid (n=24), linked, unsubstituted | cytosol | 2.7.8.12 | - | -
rxn10294: isotetradecanoyl-lipoteichoic acid synthesis (n=24), linked, unsubstituted | 24 CDPglycerol + Diglucosyl-1,2 diisotetradecanoylglycerol => 24 CMP + Isotetradecanoyllipoteichoic acid (n=24), linked, unsubstituted | cytosol | 2.7.8.12 | - | -
rxn10295: isopentadecanoyl-lipoteichoic acid synthesis (n=24), linked, unsubstituted | 24 CDPglycerol + Diglucosyl-1,2 diisopentadecanoylglycerol => 24 CMP + Isopentadecanoyllipoteichoic acid (n=24), linked, unsubstituted | cytosol | 2.7.8.12 | - | -
rxn10296: anteisopentadecanoyl-lipoteichoic acid synthesis (n=24), linked, unsubstituted | 24 CDPglycerol + Diglucosyl-1,2 dianteisopentadecanoylglycerol => 24 CMP + Anteisopentadecanoyllipoteichoic acid (n=24), linked, unsubstituted | cytosol | 2.7.8.12 | - | -
rxn10297: isohexadecanoyl-lipoteichoic acid synthesis (n=24), linked, unsubstituted | 24 CDPglycerol + Diglucosyl-1,2 diisohexadecanoylglycerol => 24 CMP + Isohexadecanoyllipoteichoic acid (n=24), linked, unsubstituted | cytosol | 2.7.8.12 | - | -
rxn10404: fatty-acid--CoA ligase (Iso-C14:0) | ATP + CoA + H+ + fa1 => PPi + AMP + Iso-C14:0 CoA | cytosol | 6.2.1.3 | - | -
rxn10405: fatty-acid--CoA ligase (anteiso-C15:0) | ATP + CoA + H+ + fa4 => PPi + AMP + Anteiso-C15:0 CoA | cytosol | 6.2.1.3 | - | -
rxn10406: fatty-acid--CoA ligase (Iso-C15:0) | ATP + CoA + H+ + fa3 => PPi + AMP + Iso-C15:0 CoA | cytosol | 6.2.1.3 | - | -
rxn10407: fatty-acid--CoA ligase (Iso-C16:0) | ATP + CoA + H+ + fa6 => PPi + AMP + Iso-C16:0 CoA | cytosol | 6.2.1.3 | - | -
rxn10408: fatty-acid--CoA ligase (anteiso-C17:0) | ATP + CoA + H+ + fa12 => PPi + AMP + Anteiso-C17:0 CoA | cytosol | 6.2.1.3 | - | -
rxn10409: fatty-acid--CoA ligase (Iso-C17:0) | ATP + CoA + H+ + fa11 => PPi + AMP + Iso-C17:0 CoA | cytosol | 6.2.1.3 | - | -
rxn10790: Ferrochelatase | Protoporphyrin + Iron(II) mycobactin T <=> Heme + 2 H+ + mycobactin T | cytosol | - | - | -
rxn12218: ferrochelatase | Fe2+ + Protoporphyrin <=> Heme + 2 H+ | cytosol | - | - | -
rxn10798: Mycobactin Fe transfer | Iron(II) mycobactin T <=> Fe2+ + mycobactin T | cytosol | - | - | -
rxn11213: 3-dehydroquinate dehydratase | 5-Dehydroquinate => H2O + 5-Dehydroshikimate | cytosol | - | - | -
rxn01741: Shikimate:NADP+ 5-oxidoreductase | NADPH + H+ + 5-Dehydroshikimate => NADP + Shikimate | cytosol | 1.1.1.25 | - | -
rxn11548: S-Adenosyl-L-methionine:tRNA (guanine-N1-)-methyltransferase | S-Adenosyl-L-methionine + tRNA guanine => S-Adenosyl-homocysteine + H+ + tRNA containing N1-methylguanine | cytosol | 2.1.1.31 | - | -
rxn11550: S-Adenosyl-L-methionine:tRNA (guanine-N7-)-methyltransferase | S-Adenosyl-L-methionine + tRNA guanine => S-Adenosyl-homocysteine + tRNA containing N7-methylguanine | cytosol | 2.1.1.33 | - | -
rxn11599 | H2O + Penicillin G => H+ + Benzylpenicilloic acid | cytosol | 3.5.2.6 | - | -
rxn13420: 3-Hydroxybutyryl-CoA-hydratase | H2O + Crotonyl-CoA <=> 3-Hydroxybutyryl-CoA | cytosol | - | - | -
rxn13421: 3-Hydroxybutyryl-CoA-reductase | NAD + 3-Hydroxybutyryl-CoA <=> NADH + H+ + Acetoacetyl-CoA | cytosol | - | - | -
rxn13741: proline oxidase | L-Proline + Ubiquinone-8 => H+ + 1-Pyrroline-5-carboxylate + Ubiquinol-8 | cytosol | 1.5.1.2 | - | -
rxn13906: Spermidine dehydrogenase | 4-Aminobutanal + 1,3-Propanediamine + FADH2 => H2O + FAD + Spermidine | cytosol | - | - | -
rxn13936: Peptidoglycan subunit synthesis | 2 Undecaprenyl-diphospho-N-acetylmuramoyl--N-acetylglucosamine-L-ala-D-glu-meso-2-6-diaminopimeloyl-D-ala-D-ala => 2 H+ + 2 Bactoprenyl diphosphate + two linked disacharide pentapeptide murein units (uncrosslinked, middle of chain) | cytosol | - | - | -
rxn14132: [enzyme]-S-sulfanylcysteine:tRNA-uridine sulfurtransferase(ATP-hydrolysing) | ATP + tRNA uridine + C15812 <=> PPi + AMP + C15811 + tRNA containing s2U | cytosol | 2.8.1.4 | - | -
rxn90002 | H+ + 3-Phosphoglycerate + dGTP <=> 1,3-Bisphospho-D-glycerate + dGDP | cytosol | 2.7.2.3 | - | -
rxn90003 | H+ + dATP + 3-Phosphoglycerate <=> dADP + 1,3-Bisphospho-D-glycerate | cytosol | 2.7.2.3 | - | -
rxn06575: Dolichyl-phosphate-D-mannose:protein O-D-mannosyltransferase | Dolichyl phosphate + O-D-Mannosylprotein => H+ + Protein + Dolichyl phosphate D-mannose | cytosol | 2.4.1.109 | - | -
rxn11590: Dolichyl-phosphate-D-mannose:protein O-D-mannosyltransferase | Protein serine + Dolichyl phosphate D-mannose <=> Dolichyl phosphate + O-D-Mannosylprotein | cytosol | 2.4.1.109 | - | -
rxn06595: peptide-L-methionine:thioredoxin-disulfide S-oxidoreductase | H2O + trdox + Peptide-L-methionine <=> trdrd + Peptide-L-methionine (S)-S-oxide | cytosol | 1.8.4.11 | - | -
rxn06641: 2'-Deoxyribonucleoside diphosphate:oxidized-thioredoxin | trdrd + Ribonucleoside diphosphate => H2O + 2'-Deoxyribonucleoside diphosphate + trdox | cytosol | 1.17.4.1 | - | -
rxn07437: L-methionine:thioredoxin-disulfide S-oxidoreductase | H2O + L-Methionine + trdox <=> trdrd + L-Methionine (S)-S-oxide | cytosol | 1.8.4.11, 1.8.4.13 | - | -
rxn06648: 2'-Deoxyribonucleoside triphosphate:oxydized-thioredoxin | Ribonucleoside triphosphate + trdrd => H2O + 2'-Deoxyribonucleoside triphosphate + trdox | cytosol | 1.17.4.2 | - | -
rxn07438: peptide-methionine:thioredoxin-disulfide S-oxidoreductase | H2O + trdox + Peptide-L-methionine <=> trdrd + Peptide-L-methionine (R)-S-oxide | cytosol | 1.8.4.12 | - | -
rxn08519: flavodoxin reductase (NADPH) | NADPH + H+ + flavodoxin (oxidized) <=> NADP + flavodoxin (reduced) | cytosol | 1.18.1.2 | - | -
rxn09235: ribonucleoside-triphosphate reductase (ATP) (flavodoxin) | ATP + flavodoxin (reduced) <=> H2O + dATP + flavodoxin (oxidized) | cytosol | - | - | -
rxn09237: ribonucleoside-triphosphate reductase (CTP) (flavodoxin) | CTP + flavodoxin (reduced) <=> H2O + dCTP + flavodoxin (oxidized) | cytosol | - | - | -
rxn10563: indolepyruvate ferredoxin oxidoreductase (hydroxyphenylpyvurate) | CoA + p-hydroxyphenylpyruvate + 2 ferredoxin (oxidized) 2[4Fe-4S] <=> CO2 + H+ + 4-Hydroxyphenylacetyl-CoA + 2 ferredoxin (reduced) 2[4Fe-4S] | cytosol | - | - | -
rxn13768: Ech Hydrogenase | ferredoxin (reduced) 2[4Fe-4S] <=> ferredoxin (oxidized) 2[4Fe-4S] | cytosol | - | - | -